L-lysine biosynthesis via DAP pathway in Promineifilum breve (SeqCode)

Class: Amino-acid biosynthesis. Proteins placed by automatic annotation (unreviewed entries).

Sub-pathway: (S)-tetrahydrodipicolinate from L-aspartate
Step 1 of 4: aspartate kinase (EC 2.7.2.4). Genes: CFX0092_A1139 (A0A170PF73)
  L-aspartate + ATP = 4-phospho-L-aspartate + ADP [RHEA:23776]

Sub-pathway: L-lysine from DL-2,6-diaminopimelate
Step 1 of 1: diaminopimelate decarboxylase (EC 4.1.1.20). Genes: lysA (CFX0092_A0068, A0A160SZ25)
  meso-2,6-diaminopimelate + H(+) = L-lysine + CO2 [RHEA:15101]

Sub-pathway: LL-2,6-diaminopimelate from (S)-tetrahydrodipicolinate (succinylase route)
Step 3 of 3: succinyl-diaminopimelate desuccinylase (EC 3.5.1.18). Genes: CFX0092_A0781 (A0A160T0P2)
  N-succinyl-(2S,6S)-2,6-diaminopimelate + H2O = (2S,6S)-2,6-diaminopimelate + succinate [RHEA:22608]
